Ubiquinone and other terpenoid-quinone biosynthesis - Corynebacterium hadale
KEGG pathway chad00130
Organism: Corynebacterium hadale (Prokaryotes > Bacteria > Actinomycetota > Corynebacterium)
Projected from a reference pathway through KEGG orthologs, so not all of it need apply to this organism.
Class: Metabolism > Metabolism of cofactors and vitamins

[Menaquinone biosynthesis, chorismate (+ polyprenyl-PP) => menaquinol (module M00116, partly present)]
(1) Chorismate <=> Isochorismate (R01717, EC 5.4.4.2). Catalysed by isochorismate synthase: dhbC (CHAD_05545).
(2) Isochorismate => 2-Succinyl-5-enolpyruvyl-6-hydroxy-3-cyclohexene-1-carboxylate. Isochorismate + 2-Oxoglutarate <=> 2-Succinyl-5-enolpyruvyl-6-hydroxy-3-cyclohexene-1-carboxylate + CO2 (R08165, EC 2.2.1.9). Catalysed by 2-succinyl-5-enolpyruvyl-6-hydroxy-3-cyclohexene-1-carboxylate synthase: menD (CHAD_01420).
(3) 2-Succinyl-5-enolpyruvyl-6-hydroxy-3-cyclohexene-1-carboxylate => (1R,6R)-6-Hydroxy-2-succinylcyclohexa-2,4-diene-1-carboxylate. Reaction R08166. No gene is listed for this step.
(4) (1R,6R)-6-Hydroxy-2-succinylcyclohexa-2,4-diene-1-carboxylate => 2-Succinylbenzoate. 2-Succinylbenzoate + H2O <=> (1R,6R)-6-Hydroxy-2-succinylcyclohexa-2,4-diene-1-carboxylate (R04031, EC 4.2.1.113). Catalysed by o-succinylbenzoate synthase: catB (CHAD_01405).
(5) 2-Succinylbenzoate => 2-Succinylbenzoyl-CoA. ATP + 2-Succinylbenzoate + CoA <=> AMP + Diphosphate + 2-Succinylbenzoyl-CoA (R04030, EC 6.2.1.26). Catalysed by o-succinylbenzoate---CoA ligase: menE (CHAD_01370).
(6) 2-Succinylbenzoyl-CoA <=> 1,4-Dihydroxy-2-naphthoyl-CoA. 2-Succinylbenzoyl-CoA <=> 1,4-Dihydroxy-2-naphthoyl-CoA + H2O (R07263, EC 4.1.3.36). Catalysed by naphthoate synthase: menB (CHAD_01400).
(7) 1,4-Dihydroxy-2-naphthoyl-CoA => 1,4-Dihydroxy-2-naphthoate. Reaction R07262. No gene is listed for this step.
(8) 1,4-Dihydroxy-2-naphthoate + all-trans-Polyprenyl diphosphate => Demethylmenaquinol. all-trans-Polyprenyl diphosphate + 1,4-Dihydroxy-2-naphthoate <=> Demethylmenaquinol + Diphosphate + CO2 (R10757, EC 2.5.1.74). Catalysed by 1,4-dihydroxy-2-naphthoate polyprenyltransferase: menA (CHAD_01360).
(9) Demethylmenaquinol => Menaquinol. Demethylmenaquinol + S-Adenosyl-L-methionine <=> Menaquinol + S-Adenosyl-L-homocysteine (R09736, EC 2.1.1.163). Catalysed by demethylmenaquinone methyltransferase / 2-methoxy-6-polyprenyl-1,4-benzoquinol methylase: ubiE1 (CHAD_01455).

[Further reactions]
- 2-Methoxy-6-all-trans-polyprenyl-1,4-benzoquinol => 5-Methoxy-2-methyl-3-(all-trans-polyprenyl)benzene-1,4-diol. S-Adenosyl-L-methionine + 2-Methoxy-6-all-trans-polyprenyl-1,4-benzoquinol <=> S-Adenosyl-L-homocysteine + 5-Methoxy-2-methyl-3-(all-trans-polyprenyl)benzene-1,4-diol (R09737, EC 2.1.1.201). Catalysed by demethylmenaquinone methyltransferase / 2-methoxy-6-polyprenyl-1,4-benzoquinol methylase: ubiE1.
- 2-Polyprenyl-6-methoxy-1,4-benzoquinone + S-Adenosyl-L-methionine <=> 2-Polyprenyl-3-methyl-6-methoxy-1,4-benzoquinone + S-Adenosyl-L-homocysteine (R08774). Catalysed by demethylmenaquinone methyltransferase / 2-methoxy-6-polyprenyl-1,4-benzoquinol methylase: ubiE1.
